# Peaxi162Scf00931g00515 targets

Organism: Petunia axillaris
Source: PlantRegMap
Method: promoter scan with the factor's binding motif, no further support

Genes with the motif in their promoter (385):
Peaxi162Scf00000g00522, Peaxi162Scf00001g00287, Peaxi162Scf00001g00433, Peaxi162Scf00001g04810, Peaxi162Scf00002g01617, Peaxi162Scf00002g02831, Peaxi162Scf00003g03542, Peaxi162Scf00003g03636, Peaxi162Scf00003g04336, Peaxi162Scf00003g05120, Peaxi162Scf00004g04219, Peaxi162Scf00005g04017, Peaxi162Scf00007g00122, Peaxi162Scf00007g00289, Peaxi162Scf00008g00112, Peaxi162Scf00008g03610, Peaxi162Scf00009g00082, Peaxi162Scf00011g00097, Peaxi162Scf00013g00048, Peaxi162Scf00013g00937, Peaxi162Scf00015g00141, Peaxi162Scf00015g00460, Peaxi162Scf00015g01122, Peaxi162Scf00015g01914, Peaxi162Scf00016g01636,
Peaxi162Scf00016g02810, Peaxi162Scf00016g03020, Peaxi162Scf00017g02219, Peaxi162Scf00020g00025, Peaxi162Scf00021g02112, Peaxi162Scf00023g01329, Peaxi162Scf00025g00346, Peaxi162Scf00025g02620, Peaxi162Scf00025g03225, Peaxi162Scf00027g00217, Peaxi162Scf00030g01110, Peaxi162Scf00032g00022, Peaxi162Scf00032g00202, Peaxi162Scf00034g00039, Peaxi162Scf00034g02720, Peaxi162Scf00035g00021, Peaxi162Scf00035g00031, Peaxi162Scf00036g00099, Peaxi162Scf00037g01031, Peaxi162Scf00037g01327, Peaxi162Scf00038g00837, Peaxi162Scf00038g01219, Peaxi162Scf00038g02028, Peaxi162Scf00038g02524, Peaxi162Scf00039g00052,
Peaxi162Scf00039g00123, Peaxi162Scf00040g00021, Peaxi162Scf00042g02519, Peaxi162Scf00043g00189, Peaxi162Scf00045g00177, Peaxi162Scf00047g00011, Peaxi162Scf00047g00088, Peaxi162Scf00050g00146, Peaxi162Scf00050g00512, Peaxi162Scf00051g01514, Peaxi162Scf00057g00112, Peaxi162Scf00059g00130, Peaxi162Scf00060g00027, Peaxi162Scf00064g01422, Peaxi162Scf00067g02520, Peaxi162Scf00068g00245, Peaxi162Scf00068g01812, Peaxi162Scf00069g00043, Peaxi162Scf00069g00318, Peaxi162Scf00070g00019, Peaxi162Scf00071g00026, Peaxi162Scf00072g00074, Peaxi162Scf00072g00226, Peaxi162Scf00075g02123, Peaxi162Scf00076g00027,
Peaxi162Scf00076g00617, Peaxi162Scf00078g01026, Peaxi162Scf00080t00141, Peaxi162Scf00081g00127, Peaxi162Scf00081g02227, Peaxi162Scf00084g00119, Peaxi162Scf00084g00613, Peaxi162Scf00088g00021, Peaxi162Scf00089g00515, Peaxi162Scf00089g01741, Peaxi162Scf00090g02114, Peaxi162Scf00093g00026, Peaxi162Scf00094g01313, Peaxi162Scf00095g00061, Peaxi162Scf00096g00154, Peaxi162Scf00097g00159, Peaxi162Scf00100g00024, Peaxi162Scf00100g00314, Peaxi162Scf00101g00166, Peaxi162Scf00102g01226, Peaxi162Scf00102g01347, Peaxi162Scf00102g01843, Peaxi162Scf00102g01844, Peaxi162Scf00104g00615, Peaxi162Scf00114t00091,
Peaxi162Scf00117g00131, Peaxi162Scf00117g01315, Peaxi162Scf00119g00073, Peaxi162Scf00119g00074, Peaxi162Scf00120g01114, Peaxi162Scf00121g00315, Peaxi162Scf00122g00234, Peaxi162Scf00123g00126, Peaxi162Scf00124g01512, Peaxi162Scf00126g01228, Peaxi162Scf00127g00194, Peaxi162Scf00128g00544, Peaxi162Scf00128g00827, Peaxi162Scf00128g01742, Peaxi162Scf00129g00230, Peaxi162Scf00129g01121, Peaxi162Scf00132t00072, Peaxi162Scf00136g00006, Peaxi162Scf00140g10018, Peaxi162Scf00141g00331, Peaxi162Scf00145g01210, Peaxi162Scf00145g01526, Peaxi162Scf00148g00035, Peaxi162Scf00151g00069, Peaxi162Scf00152g00093,
Peaxi162Scf00152g01024, Peaxi162Scf00152g01116, Peaxi162Scf00152g01412, Peaxi162Scf00152g01527, Peaxi162Scf00155g00103, Peaxi162Scf00157g01644, Peaxi162Scf00158g00231, Peaxi162Scf00160g00833, Peaxi162Scf00160g01528, Peaxi162Scf00164g00215, Peaxi162Scf00166g00078, Peaxi162Scf00166g00641, Peaxi162Scf00166g00728, Peaxi162Scf00167g00733, Peaxi162Scf00167g01221, Peaxi162Scf00168g00521, Peaxi162Scf00171g00045, Peaxi162Scf00171g00341, Peaxi162Scf00171g00532, Peaxi162Scf00172g00079, Peaxi162Scf00174g00315, Peaxi162Scf00177t00111, Peaxi162Scf00178g01015, Peaxi162Scf00180g00215, Peaxi162Scf00191g01421,
Peaxi162Scf00192g00113, Peaxi162Scf00192g00524, Peaxi162Scf00192g01212, Peaxi162Scf00196g01021, Peaxi162Scf00201g00133, Peaxi162Scf00202g00119, Peaxi162Scf00205g00072, Peaxi162Scf00207g00747, Peaxi162Scf00207g00838, Peaxi162Scf00207g01431, Peaxi162Scf00207g01540, Peaxi162Scf00211t00023, Peaxi162Scf00211t00024, Peaxi162Scf00213g01611, Peaxi162Scf00220g00008, Peaxi162Scf00222g00418, Peaxi162Scf00222g00716, Peaxi162Scf00224g10118, Peaxi162Scf00226g00715, Peaxi162Scf00232g00531, Peaxi162Scf00235g00219, Peaxi162Scf00236g00001, Peaxi162Scf00237g00101, Peaxi162Scf00238g00032, Peaxi162Scf00241g00218,
Peaxi162Scf00243g00085, Peaxi162Scf00245g00053, Peaxi162Scf00245g00066, Peaxi162Scf00248g00011, Peaxi162Scf00252g00011, Peaxi162Scf00258g00732, Peaxi162Scf00261g00149, Peaxi162Scf00264g00511, Peaxi162Scf00268g00039, Peaxi162Scf00268g01123, Peaxi162Scf00268g01133, Peaxi162Scf00271g00618, Peaxi162Scf00274g00029, Peaxi162Scf00274g00521, Peaxi162Scf00280g00811, Peaxi162Scf00282g00011, Peaxi162Scf00282g00135, Peaxi162Scf00282g00515, Peaxi162Scf00284t00011, Peaxi162Scf00287g00122, Peaxi162Scf00294g00005, Peaxi162Scf00294g00015, Peaxi162Scf00294g00210, Peaxi162Scf00294g00628, Peaxi162Scf00296g00722,
Peaxi162Scf00299g00231, Peaxi162Scf00299g00847, Peaxi162Scf00302g00052, Peaxi162Scf00305g00089, Peaxi162Scf00305g00810, Peaxi162Scf00311g01419, Peaxi162Scf00312g00221, Peaxi162Scf00314g00751, Peaxi162Scf00314g00938, Peaxi162Scf00315g00011, Peaxi162Scf00316g00328, Peaxi162Scf00320g00019, Peaxi162Scf00323t00012, Peaxi162Scf00325g00004, Peaxi162Scf00327g00052, Peaxi162Scf00327g00079, Peaxi162Scf00328g00015, Peaxi162Scf00332g00434, Peaxi162Scf00332g00621, Peaxi162Scf00333g00033, Peaxi162Scf00334g00416, Peaxi162Scf00336g00010, Peaxi162Scf00342g01330, Peaxi162Scf00353g00617, Peaxi162Scf00354g00048,
Peaxi162Scf00357g00520, Peaxi162Scf00359g01222, Peaxi162Scf00360g00615, Peaxi162Scf00362g00022, Peaxi162Scf00362g00342, Peaxi162Scf00362g00349, Peaxi162Scf00362g00534, Peaxi162Scf00362g00536, Peaxi162Scf00366g00014, Peaxi162Scf00366g00630, Peaxi162Scf00376g00828, Peaxi162Scf00390g00042, Peaxi162Scf00391g00618, Peaxi162Scf00392g00017, Peaxi162Scf00392g00027, Peaxi162Scf00397g00004, Peaxi162Scf00400g00512, Peaxi162Scf00401g00025, Peaxi162Scf00401g00035, Peaxi162Scf00404g00058, Peaxi162Scf00407g00312, Peaxi162Scf00408g00841, Peaxi162Scf00413g00085, Peaxi162Scf00416g00118, Peaxi162Scf00417g01211,
Peaxi162Scf00420g00945, Peaxi162Scf00423g00019, Peaxi162Scf00433g00025, Peaxi162Scf00434g00739, Peaxi162Scf00434g00741, Peaxi162Scf00441g00011, Peaxi162Scf00447g10119, Peaxi162Scf00452g00210, Peaxi162Scf00452g00239, Peaxi162Scf00456g00017, Peaxi162Scf00461g01012, Peaxi162Scf00463g00128, Peaxi162Scf00463g00328, Peaxi162Scf00466g00012, Peaxi162Scf00479g00427, Peaxi162Scf00485t00051, Peaxi162Scf00490g00002, Peaxi162Scf00491g00067, Peaxi162Scf00495g00123, Peaxi162Scf00496g00038, Peaxi162Scf00498g00122, Peaxi162Scf00498g00736, Peaxi162Scf00504g00008, Peaxi162Scf00507g00007, Peaxi162Scf00519g00016,
Peaxi162Scf00519g00615, Peaxi162Scf00523g00062, Peaxi162Scf00524g00006, Peaxi162Scf00525g00006, Peaxi162Scf00525g00085, Peaxi162Scf00528g00220, Peaxi162Scf00537g00313, Peaxi162Scf00540g00312, Peaxi162Scf00543g00035, Peaxi162Scf00543g00216, Peaxi162Scf00543g00414, Peaxi162Scf00544g00918, Peaxi162Scf00549g00220, Peaxi162Scf00553g00086, Peaxi162Scf00560g00731, Peaxi162Scf00563g00007, Peaxi162Scf00571g00523, Peaxi162Scf00572g00217, Peaxi162Scf00575g00313, Peaxi162Scf00579g00618, Peaxi162Scf00586g00001, Peaxi162Scf00586g00008, Peaxi162Scf00599g00218, Peaxi162Scf00603g00212, Peaxi162Scf00608g00014,
Peaxi162Scf00611t00031, Peaxi162Scf00616g00312, Peaxi162Scf00616g00315, Peaxi162Scf00634g00318, Peaxi162Scf00641g00417, Peaxi162Scf00647g00219, Peaxi162Scf00668g00316, Peaxi162Scf00672g00612, Peaxi162Scf00673t00013, Peaxi162Scf00679g00135, Peaxi162Scf00683g00341, Peaxi162Scf00684g00229, Peaxi162Scf00684g00579, Peaxi162Scf00692g00120, Peaxi162Scf00696g00013, Peaxi162Scf00698g00016, Peaxi162Scf00714g00014, Peaxi162Scf00714g00017, Peaxi162Scf00721g10011, Peaxi162Scf00732g00338, Peaxi162Scf00740g00328, Peaxi162Scf00740g00422, Peaxi162Scf00740t00001, Peaxi162Scf00744g00349, Peaxi162Scf00748g00085,
Peaxi162Scf00750g00049, Peaxi162Scf00756g00437, Peaxi162Scf00757g00019, Peaxi162Scf00760g00025, Peaxi162Scf00765g00002, Peaxi162Scf00765g00314, Peaxi162Scf00769g00001, Peaxi162Scf00781g00011, Peaxi162Scf00781g00211, Peaxi162Scf00784g00011, Peaxi162Scf00784g00014, Peaxi162Scf00795g00001, Peaxi162Scf00795g00039, Peaxi162Scf00798g00320, Peaxi162Scf00807g00079, Peaxi162Scf00814g00221, Peaxi162Scf00825g00013, Peaxi162Scf00839g00021, Peaxi162Scf00876g00435, Peaxi162Scf00880g00018, Peaxi162Scf00881g00228, Peaxi162Scf00882g00024, Peaxi162Scf00938g00211, Peaxi162Scf00946g00053, Peaxi162Scf00956g00411,
Peaxi162Scf00964g00153, Peaxi162Scf00975g00013, Peaxi162Scf00975g10014, Peaxi162Scf00988g00320, Peaxi162Scf01030g00115, Peaxi162Scf01035g00114, Peaxi162Scf01040g00010, Peaxi162Scf01064g00013, Peaxi162Scf01086g00149, Peaxi162Scf01108g00213, Peaxi162Scf01111g00003, Peaxi162Scf01112g00134, Peaxi162Scf01122g00020, Peaxi162Scf01131g00117, Peaxi162Scf01132g00324, Peaxi162Scf01149g00034, Peaxi162Scf01165g00022, Peaxi162Scf01242g00143, Peaxi162Scf01290g00244, Peaxi162Scf01302g00038, Peaxi162Scf01343g00012, Peaxi162Scf01363g00027, Peaxi162Scf01372g00046, Peaxi162Scf01399g00020, Peaxi162Scf01494g00010,
Peaxi162Scf01535t00001, Peaxi162Scf01544g00025, Peaxi162Scf01574g00018, Peaxi162Scf01604g10016, Peaxi162Scf01660g00010, Peaxi162Scf02044g00011, Peaxi162Scf02133g00004, Peaxi162Scf11003g00016, Peaxi162Scf19364g00001, Peaxi162Scf23003g00001
